Oxidative phosphorylation - Sphingomonas taxi
KEGG pathway stax00190
Organism: Sphingomonas taxi (Prokaryotes > Bacteria > Alphaproteobacteria > Sphingomonas)
The steps and any description are KEGG's general ones. This genome's genes are matched to them by orthology.
Class: Metabolism > Energy metabolism

[Reactions]
Succinate + Quinone => Fumarate + Hydroquinone. Quinone + Succinate <=> Hydroquinone + Fumarate (R02164, EC 1.3.5.1). Catalysed by succinate dehydrogenase flavoprotein subunit: MC45_11010; succinate dehydrogenase iron-sulfur subunit: MC45_03545; succinate dehydrogenase cytochrome b subunit: MC45_11020; succinate dehydrogenase membrane anchor subunit: MC45_11015.
Ubiquinone + NADH + H+ => Ubiquinol + NAD+. Ubiquinone + NADH + H+ + 4 H+ <=> Ubiquinol + NAD+ + 4 H+ (R11945, EC 7.1.1.2). Catalysed by NADH-quinone oxidoreductase subunit A: MC45_05055; NADH-quinone oxidoreductase subunit B: MC45_05050; NADH-quinone oxidoreductase subunit C: MC45_05045; NADH-quinone oxidoreductase subunit D: MC45_05040; NADH-quinone oxidoreductase subunit E: MC45_05030; NADH-quinone oxidoreductase subunit F: MC45_05020; NADH-quinone oxidoreductase subunit G: MC45_05010; NADH-quinone oxidoreductase subunit H: MC45_05000; NADH-quinone oxidoreductase subunit I: MC45_04995; NADH-quinone oxidoreductase subunit J: MC45_04990; NADH-quinone oxidoreductase subunit K: MC45_04985; NADH-quinone oxidoreductase subunit L: MC45_04980; NADH-quinone oxidoreductase subunit M: MC45_04975; NADH-quinone oxidoreductase subunit N: MC45_04970.

[Other genes on the map]
MC45_00470: hypothetical protein [K08738]
MC45_02485: NADH dehydrogenase [K03885; EC 1.6.5.9]
MC45_03350: polyphosphate kinase [K00937; EC 2.7.4.1]
MC45_03475: cytochrome O ubiquinol oxidase [K02300]
MC45_03480: cytochrome o ubiquinol oxidase subunit III [K02299]
MC45_04445: cytochrome B561 [K02275; EC 7.1.1.9]
MC45_04450: cytochrome B561 [K15408; EC 7.1.1.9]
MC45_05560: heme A synthase [K02259; EC 1.17.99.9]
MC45_09035: cytochrome C [K00413]
MC45_09040: cytochrome B [K00412]
MC45_09045: ubiquinol-cytochrome c reductase iron-sulfur subunit [K00411; EC 7.1.1.8]
MC45_10060: ATP synthase subunit B [K02109]
MC45_10065: ATPase [K02109]
MC45_10070: ATP synthase subunit C [K02110]
MC45_10075: ATP synthase F0F1 subunit A [K02108]
atpC (MC45_10245): ATP synthase F0F1 subunit epsilon [K02114]
MC45_10255: ATP synthase F0F1 subunit beta [K02112; EC 7.1.2.2, 7.2.2.1]
MC45_10260: ATP synthase F0F1 subunit gamma [K02115]
MC45_10265: ATP F0F1 synthase subunit alpha [K02111; EC 7.1.2.2, 7.2.2.1]
MC45_10270: ATP synthase subunit delta [K02113]
MC45_10445: cytochrome C [K08738]
MC45_11210: cytochrome C [K08738]
MC45_12115: cytochrome O ubiquinol oxidase [K02297; EC 7.1.1.3]
MC45_12120: cytochrome o ubiquinol oxidase subunit I [K02298; EC 7.1.1.3]
MC45_12125: cytochrome o ubiquinol oxidase subunit III [K02299]
MC45_12130: cytochrome C oxidase subunit III [K02300]
MC45_15350: cytochrome B562 [K02276; EC 7.1.1.9]
MC45_15355: cytochrome C oxidase assembly protein [K02258]
MC45_15360: protoheme IX farnesyltransferase [K02257; EC 2.5.1.141]
MC45_15380: cytochrome C oxidase subunit I [K02274; EC 7.1.1.9]
MC45_15385: cytochrome C oxidase subunit II [K02275; EC 7.1.1.9]
MC45_15545: inorganic pyrophosphatase [K01507; EC 3.6.1.1]

[Compounds on the reference map, across all species]
H2O; ATP; NAD+; NADH; Oxygen; ADP; Orthophosphate; Diphosphate; Succinate; H+; Fumarate; Triphosphate

[Modules complete in this genome]
NADH:quinone oxidoreductase, prokaryotes (M00144)
Succinate dehydrogenase, prokaryotes (M00149)
Cytochrome bc1 complex respiratory unit (M00151)
Cytochrome c oxidase, prokaryotes (M00155)
Cytochrome o ubiquinol oxidase (M00417)
F-type ATPase, prokaryotes and chloroplasts (M00157)
